Glycosaminoglycan biosynthesis - chondroitin sulfate / dermatan sulfate - Etheostoma spectabile (orangethroat darter)
KEGG pathway esp00532
Organism: Etheostoma spectabile (orangethroat darter) (Eukaryotes > Animals > Fishes > other Teleostei)
Derived from the reference map by orthology, which does not show that the pathway is active here.
Class: Metabolism > Glycan biosynthesis and metabolism

[Glycosaminoglycan biosynthesis, chondroitin sulfate backbone (module M00058, complete in this genome)]
1) (Gal)2 (GlcA)1 (Xyl)1 (Ser)1 => (Gal)2 (GalNAc)1 (GlcA)1 (Xyl)1 (Ser)1. UDP-N-acetyl-D-galactosamine + G00157 <=> UDP + G00158 (R05929, EC 2.4.1.174). Catalysed by chondroitin sulfate N-acetylgalactosaminyltransferase 1/2: csgalnact2 (116683580), 116690123, csgalnact1a (116704793).
2) (Gal)2 (GalNAc)1 (GlcA)1 (Xyl)1 (Ser)1 => (Gal)2 (GalNAc)1 (GlcA)2 (Xyl)1 (Ser)1. UDP-D-glucuronate + G00158 <=> UDP + G00159 (R05931, EC 2.4.1.226). Catalysed by chondroitin polymerizing factor: chpfa (116698269); chondroitin polymerizing factor 2: chpf2 (116672429); chondroitin sulfate synthase: 116678679, chsy1 (116686784), 116707450.
3) (Gal)2 (GalNAc)1 (GlcA)2 (Xyl)1 (Ser)1 => (Gal)2 (GalNAc)2 (GlcA)2 (Xyl)1 (Ser)1. UDP-N-acetyl-D-galactosamine + G00159 <=> UDP + G00160 (R05932, EC 2.4.1.175). Catalysed by chondroitin polymerizing factor: chpfa; chondroitin sulfate synthase: 116678679, chsy1, 116707450.

[Glycosaminoglycan biosynthesis, linkage tetrasaccharide (module M00057, partly present)]
1) [Protein]-L-serine => (Xyl)1 (Ser)1. UDP-D-xylose + [Protein]-L-serine <=> UDP + G00154 (R05925, EC 2.4.2.26). Catalysed by protein xylosyltransferase: 116703163, xylt2 (116703736), xylt1 (116705821).
2) (Xyl)1 (Ser)1 => (Gal)1 (Xyl)1 (Ser)1. Reaction R05926. No gene is listed for this step.
3) (Gal)1 (Xyl)1 (Ser)1 => (Gal)2 (Xyl)1 (Ser)1. UDP-D-galactose + G00155 <=> UDP + G00156 (R05927, EC 2.4.1.134). Catalysed by galactosylxylosylprotein 3-beta-galactosyltransferase: b3galt6 (116687782).
4) (Gal)2 (Xyl)1 (Ser)1 => (Gal)2 (GlcA)1 (Xyl)1 (Ser)1. UDP-D-glucuronate + G00156 <=> UDP + G00157 (R05928, EC 2.4.1.135). Catalysed by galactosylgalactosylxylosylprotein 3-beta-glucuronosyltransferase 3: b3gat3 (116707125).

[Further reactions]
* Chondroitin <=> Dermatan (R04104, EC 5.1.3.19). Catalysed by chondroitin-glucuronate 5-epimerase: dselb (116671927), 116683474.

[Other genes on the map]
* 116687355: carbohydrate sulfotransferase 11-like [K01017; EC 2.8.2.5]
* 116692352: carbohydrate sulfotransferase 11-like isoform X1 [K01017; EC 2.8.2.5]
* chst3b (116670768): carbohydrate sulfotransferase 3 [K01020; EC 2.8.2.17]
* chst3a (116705525): carbohydrate sulfotransferase 3-like [K01020; EC 2.8.2.17]
* usta (116706456): dermatan/chondrotin sulfate uronyl 2-O-sulfotransferase UST [K03193; EC 2.8.2.-]
* 116669446: carbohydrate sulfotransferase 12-like [K04742; EC 2.8.2.5]
* chst12a (116703503): carbohydrate sulfotransferase 12-like [K04742; EC 2.8.2.5]
* 116705620: carbohydrate sulfotransferase 12-like [K04742; EC 2.8.2.5]
* 116707311: carbohydrate sulfotransferase 12-like [K04742; EC 2.8.2.5]
* chst7 (116696059): carbohydrate sulfotransferase 7 [K04743; EC 2.8.2.17]
* chst14 (116695627): carbohydrate sulfotransferase 14 [K08105; EC 2.8.2.35]
* chst15b (116670763): carbohydrate sulfotransferase 15 [K08106; EC 2.8.2.33]
* 116705484: carbohydrate sulfotransferase 15-like [K08106; EC 2.8.2.33]

[Modules complete in this genome]
* Glycosaminoglycan biosynthesis, chondroitin sulfate backbone (M00058)
